DNA replication in Actinomadura citrea

Class: Genetic information processing. Proteins placed by automatic annotation (unreviewed entries).

Member: ribonucleoside-diphosphate reductase (EC 1.17.4.1). Genes: BJ999_008098 (A0A7Y9GJV2), BJ999_008097 (A0A7Y9GK49)
  a 2'-deoxyribonucleoside 5'-diphosphate + [thioredoxin]-disulfide + H2O = a ribonucleoside 5'-diphosphate + [thioredoxin]-dithiol [RHEA:23252]
